Predicted complex CA12-CDC50B-CDHR1
Organism: Homo sapiens
Complex Portal accession: CPX-25137

Components:
- CA12 (Carbonic anhydrase 12, UniProt O43570)
- CDC50B (Cell cycle control protein 50B, UniProt Q3MIR4)
- CDHR1 (Cadherin-related family member 1, UniProt Q96JP9)

hu.MAP: huMAP3_11204.1
Evidence: machine learning method evidence used in automatic assertion (ECO:0008004)